Organism: Croceibacterium xixiisoli. Proteins placed by automatic annotation (unreviewed entries).

Sub-pathway: phosphatidylethanolamine from CDP-diacylglycerol
Step 2 of 2: phosphatidylserine decarboxylase (EC 4.1.1.65). Genes: psd (GRI97_06740, A0A6I4TTP0), psd (GRI97_06130, A0A6I4TW56)
  a 1,2-diacyl-sn-glycero-3-phospho-L-serine + H(+) = a 1,2-diacyl-sn-glycero-3-phosphoethanolamine + CO2 [RHEA:20828]

Not placed at a step:
Other members. Genes: psd (GRI97_13150, A0A6I4TVE9)

Pathway: phosphatidylethanolamine biosynthesis (phospholipid metabolism) in Croceibacterium xixiisoli.
